Clusters of the STRING functional association network
Organism: Manihot esculenta

Chloroplast mRNA modification, and Regulation of root meristem growth: A0A2C9V1X0, A0A2C9VY33, A0A2C9W452, A0A2C9WHP3, A0A2C9WIU2
Mixed, incl. Lipase, eukaryotic, and Sigma-54 interaction domain, ATP-binding site 1: A0A2C9U6M3, A0A2C9U7L8, A0A2C9UGJ3, A0A2C9UW60, A0A2C9VDC5, A0A2C9VS97
Myb domain: MANES_S062500, MANES_S048300, A0A2C9U1J7, A0A2C9U206, A0A2C9U396, A0A2C9U4T0, A0A2C9U5C5, A0A2C9U5J8, A0A2C9U5T9, A0A2C9U7Z4, A0A2C9U8J4, A0A2C9UA89, A0A2C9UCQ9, A0A2C9UFM9, A0A2C9UG32, A0A2C9UH41, A0A2C9UKL0, A0A2C9ULU2, A0A2C9US42, A0A2C9USE8, A0A2C9UVU2, A0A2C9UWP1, A0A2C9UWX2, A0A2C9UXF3, A0A2C9V1M9, A0A2C9V2C9, A0A2C9V2E8, A0A2C9V8B4, A0A2C9VAH6, A0A2C9VAJ6, A0A2C9VF09, A0A2C9VGI0, A0A2C9VL20, A0A2C9VNF9, A0A2C9VPF2, A0A2C9VV92, A0A2C9VVC4, A0A2C9VYM9, A0A2C9W5C6, A0A2C9W5H6, A0A2C9W8K4, A0A2C9WAX9, A0A2C9WD84, A0A2C9WDH8, A0A2C9WE49, A0A2C9WHF0, A0A2C9WI93, A0A2C9WJC3, A0A2C9WJN0, A0A2C9WKM5, A0A2C9WM65
Myb domain: MANES_S048300, A0A2C9U1J7, A0A2C9U206, A0A2C9U396, A0A2C9U5C5, A0A2C9U5J8, A0A2C9U5T9, A0A2C9U8J4, A0A2C9UA89, A0A2C9UCQ9, A0A2C9UG32, A0A2C9UH41, A0A2C9UKL0, A0A2C9ULU2, A0A2C9US42, A0A2C9USE8, A0A2C9UVU2, A0A2C9UWP1, A0A2C9UWX2, A0A2C9UXF3, A0A2C9V2C9, A0A2C9V2E8, A0A2C9V8B4, A0A2C9VAH6, A0A2C9VAJ6, A0A2C9VF09, A0A2C9VGI0, A0A2C9VNF9, A0A2C9VPF2, A0A2C9VV92, A0A2C9VVC4, A0A2C9VYM9, A0A2C9W5C6, A0A2C9W5H6, A0A2C9W8K4, A0A2C9WAX9, A0A2C9WD84, A0A2C9WDH8, A0A2C9WE49, A0A2C9WHF0, A0A2C9WI93, A0A2C9WJC3, A0A2C9WJN0, A0A2C9WKM5
MYB-like transcription factor EOBI/EOBII-like, plant, and Myb domain: MANES_S048300, A0A2C9U1J7, A0A2C9U396, A0A2C9U5C5, A0A2C9U5J8, A0A2C9U5T9, A0A2C9UCQ9, A0A2C9UG32, A0A2C9UH41, A0A2C9UKL0, A0A2C9ULU2, A0A2C9US42, A0A2C9USE8, A0A2C9UVU2, A0A2C9UWP1, A0A2C9UWX2, A0A2C9UXF3, A0A2C9V2C9, A0A2C9V2E8, A0A2C9V8B4, A0A2C9VAH6, A0A2C9VF09, A0A2C9VGI0, A0A2C9VNF9, A0A2C9VPF2, A0A2C9VV92, A0A2C9VVC4, A0A2C9VYM9, A0A2C9W5C6, A0A2C9W5H6, A0A2C9W8K4, A0A2C9WAX9, A0A2C9WD84, A0A2C9WDH8, A0A2C9WHF0, A0A2C9WI93, A0A2C9WJC3, A0A2C9WJN0
MYB-like transcription factor EOBI/EOBII-like, plant, and Myb domain: MANES_S048300, A0A2C9U1J7, A0A2C9U396, A0A2C9U5C5, A0A2C9U5J8, A0A2C9U5T9, A0A2C9UCQ9, A0A2C9UG32, A0A2C9UH41, A0A2C9UKL0, A0A2C9ULU2, A0A2C9US42, A0A2C9USE8, A0A2C9UVU2, A0A2C9UWX2, A0A2C9UXF3, A0A2C9V2C9, A0A2C9V2E8, A0A2C9VAH6, A0A2C9VF09, A0A2C9VNF9, A0A2C9VPF2, A0A2C9VV92, A0A2C9VVC4, A0A2C9W5C6, A0A2C9W5H6, A0A2C9W8K4, A0A2C9WD84, A0A2C9WDH8, A0A2C9WHF0, A0A2C9WI93, A0A2C9WJC3, A0A2C9WJN0
Mixed, incl. MYB-like transcription factor EOBI/EOBII-like, plant, and Formation of anatomical boundary: MANES_S048300, A0A2C9U1J7, A0A2C9U5C5, A0A2C9UG32, A0A2C9UH41, A0A2C9UKL0, A0A2C9ULU2, A0A2C9UWX2, A0A2C9UXF3, A0A2C9V2C9, A0A2C9V2E8, A0A2C9VPF2, A0A2C9VVC4, A0A2C9W5C6, A0A2C9W5H6, A0A2C9W8K4, A0A2C9WD84, A0A2C9WDH8, A0A2C9WJC3, A0A2C9WJN0
Mixed, incl. MYB-like transcription factor EOBI/EOBII-like, plant, and Regulation of secondary cell wall biogenesis: A0A2C9U1J7, A0A2C9U5C5, A0A2C9UH41, A0A2C9UKL0, A0A2C9ULU2, A0A2C9UWX2, A0A2C9UXF3, A0A2C9V2C9, A0A2C9V2E8, A0A2C9W5C6, A0A2C9W5H6, A0A2C9W8K4, A0A2C9WD84
Mixed, incl. Promoter-specific chromatin binding, and Regulation of secondary cell wall biogenesis: A0A2C9U1J7, A0A2C9UH41, A0A2C9ULU2, A0A2C9V2E8, A0A2C9WD84
Mixed, incl. MYB-like transcription factor EOBI/EOBII-like, plant, and Regulation of secondary cell wall biogenesis: A0A2C9UKL0, A0A2C9UWX2, A0A2C9UXF3, A0A2C9V2C9, A0A2C9W5H6
Mixed, incl. MYB-like transcription factor EOBI/EOBII-like, plant, and Formation of anatomical boundary: MANES_S048300, A0A2C9UG32, A0A2C9VPF2, A0A2C9VVC4, A0A2C9WDH8, A0A2C9WJC3, A0A2C9WJN0
Mixed, incl. MYB-like transcription factor EOBI/EOBII-like, plant, and Suberin biosynthetic process: A0A2C9U396, A0A2C9U5J8, A0A2C9U5T9, A0A2C9UCQ9, A0A2C9US42, A0A2C9USE8, A0A2C9UVU2, A0A2C9VAH6, A0A2C9VF09, A0A2C9VNF9, A0A2C9VV92, A0A2C9WHF0, A0A2C9WI93
Mixed, incl. MYB-like transcription factor EOBI/EOBII-like, plant, and Positive regulation of auxin mediated signaling pathway: A0A2C9U5J8, A0A2C9UCQ9, A0A2C9USE8, A0A2C9UVU2, A0A2C9VV92
Mixed, incl. Phosphoglycerate/bisphosphoglycerate mutase, active site, and Formation of anatomical boundary: A0A2C9U396, A0A2C9US42, A0A2C9VF09, A0A2C9VNF9, A0A2C9WI93
Mixed, incl. MYB-like transcription factor EOBI/EOBII-like, plant, and Positive regulation of auxin mediated signaling pathway: A0A2C9UWP1, A0A2C9V8B4, A0A2C9VGI0, A0A2C9VYM9, A0A2C9WAX9
Mixed, incl. Regulation of body fluid levels, and Promoter-specific chromatin binding: MANES_S062500, A0A2C9U4T0, A0A2C9U7Z4, A0A2C9VL20, A0A2C9WM65
G0 and Early G1, and Drug-mediated inhibition of CDK4/CDK6 activity: MANES_S038900, A0A251JR20, A0A251KT18, A0A251L644, A0A251LAX4, A0A251LNP3, A0A2C9U081, A0A2C9U0H1, A0A2C9U202, A0A2C9U4N4, A0A2C9U9K6, A0A2C9U9P9, A0A2C9UAK6, A0A2C9UBV1, A0A2C9UBZ3, A0A2C9UCH4, A0A2C9UCV0, A0A2C9UQV2, A0A2C9UVM7, A0A2C9UW39, A0A2C9UZ05, A0A2C9UZB9, A0A2C9V3I8, A0A2C9V4I6, A0A2C9VA46, A0A2C9VB47, A0A2C9VBH8, A0A2C9VCD9, A0A2C9VD03, A0A2C9VD10, A0A2C9VF68, A0A2C9VK70, A0A2C9VUL0, A0A2C9VXC7, A0A2C9VXE9, A0A2C9VYC7, A0A2C9W1V0, A0A2C9W4Y9, A0A2C9W7J9, A0A2C9W8E5, A0A2C9WHH2, A0A2C9WNK6
G0 and Early G1, and Drug-mediated inhibition of CDK4/CDK6 activity: MANES_S038900, A0A251JR20, A0A251KT18, A0A251L644, A0A251LNP3, A0A2C9U0H1, A0A2C9U202, A0A2C9U4N4, A0A2C9U9K6, A0A2C9U9P9, A0A2C9UAK6, A0A2C9UBV1, A0A2C9UBZ3, A0A2C9UCH4, A0A2C9UCV0, A0A2C9UQV2, A0A2C9UVM7, A0A2C9UW39, A0A2C9UZ05, A0A2C9UZB9, A0A2C9V3I8, A0A2C9V4I6, A0A2C9VA46, A0A2C9VB47, A0A2C9VBH8, A0A2C9VCD9, A0A2C9VD03, A0A2C9VD10, A0A2C9VK70, A0A2C9VXC7, A0A2C9VXE9, A0A2C9VYC7, A0A2C9W1V0, A0A2C9W4Y9, A0A2C9W7J9, A0A2C9W8E5
G0 and Early G1, and E2F transcription factor CC-MB domain: MANES_S038900, A0A251KT18, A0A251L644, A0A251LNP3, A0A2C9U0H1, A0A2C9U9K6, A0A2C9U9P9, A0A2C9UAK6, A0A2C9UBV1, A0A2C9UBZ3, A0A2C9UCH4, A0A2C9UCV0, A0A2C9UVM7, A0A2C9UW39, A0A2C9UZ05, A0A2C9UZB9, A0A2C9V3I8, A0A2C9V4I6, A0A2C9VA46, A0A2C9VB47, A0A2C9VBH8, A0A2C9VCD9, A0A2C9VD03, A0A2C9VD10, A0A2C9VK70, A0A2C9VXE9, A0A2C9VYC7, A0A2C9W1V0, A0A2C9W4Y9, A0A2C9W7J9, A0A2C9W8E5
G0 and Early G1, and E2F transcription factor CC-MB domain: MANES_S038900, A0A251KT18, A0A251L644, A0A251LNP3, A0A2C9U0H1, A0A2C9U9K6, A0A2C9U9P9, A0A2C9UAK6, A0A2C9UBV1, A0A2C9UBZ3, A0A2C9UCH4, A0A2C9UCV0, A0A2C9UZ05, A0A2C9UZB9, A0A2C9V3I8, A0A2C9VA46, A0A2C9VB47, A0A2C9VCD9, A0A2C9VD03, A0A2C9VD10, A0A2C9VK70, A0A2C9VYC7, A0A2C9W1V0, A0A2C9W4Y9, A0A2C9W7J9, A0A2C9W8E5
G0 and Early G1, and Retinoblastoma protein family: A0A251L644, A0A251LNP3, A0A2C9U0H1, A0A2C9U9K6, A0A2C9U9P9, A0A2C9UAK6, A0A2C9UBV1, A0A2C9UBZ3, A0A2C9UCH4, A0A2C9UCV0, A0A2C9UZ05, A0A2C9UZB9, A0A2C9VA46, A0A2C9VB47, A0A2C9VCD9, A0A2C9VD03, A0A2C9VD10, A0A2C9W1V0, A0A2C9W4Y9, A0A2C9W7J9, A0A2C9W8E5
G0 and Early G1, and Retinoblastoma protein family: A0A251LNP3, A0A2C9U0H1, A0A2C9U9P9, A0A2C9UAK6, A0A2C9UBZ3, A0A2C9UCV0, A0A2C9UZ05, A0A2C9UZB9, A0A2C9VA46, A0A2C9VB47, A0A2C9VCD9, A0A2C9VD03, A0A2C9VD10, A0A2C9W1V0, A0A2C9W4Y9, A0A2C9W8E5
DRM complex, and Retinoblastoma protein family: A0A251LNP3, A0A2C9U0H1, A0A2C9UAK6, A0A2C9UBZ3, A0A2C9UZ05, A0A2C9UZB9, A0A2C9VA46, A0A2C9VCD9, A0A2C9VD03, A0A2C9VD10, A0A2C9W4Y9
Domain of unknown function (DUF3452), and DRM complex: A0A251LNP3, A0A2C9U0H1, A0A2C9UAK6, A0A2C9UBZ3, A0A2C9UZ05, A0A2C9VCD9
Formation of anatomical boundary, and Cyclins are a family of proteins that control the progression of cells through the cell cycle by activating cyclin-dependent kinase (Cdk) enzymes.: A0A251LAX4, A0A2C9U081, A0A2C9VUL0, A0A2C9WHH2, A0A2C9WNK6
Positive regulation of auxin mediated signaling pathway, and Laccase, first cupredoxin domain: A0A2C9U050, A0A2C9UQV6, A0A2C9V5K4, A0A2C9VAR7, A0A2C9VYM7
Mixed, incl. Transcription factor DIVARICATA-like, and MYB-like transcription factor EOBI/EOBII-like, plant: A0A2C9URW2, A0A2C9UVW6, A0A2C9V503, A0A2C9V5U5, A0A2C9VXH1, A0A2C9WBD7, A0A2C9WMN6
Transcription factor IND-like, and L-phenylalanine biosynthetic process: A0A251KQQ7, A0A2C9UCH5, A0A2C9UK86, A0A2C9USC3, A0A2C9UV89
Mixed, incl. NUCL, RNA recognition motif 2, and Oxidative-stress-responsive kinase 1 C-terminal domain: A0A251LZQ8, A0A2C9UL40, A0A2C9UT78, A0A2C9V3G1, A0A2C9VS78, A0A2C9W182
Mixed, incl. Drug-mediated inhibition of CDK4/CDK6 activity, and Isopenicillin N synthase-like, Fe(2+) 2OG dioxygenase domain: A0A2C9UJF9, A0A2C9UV99, A0A2C9UWG9, A0A2C9V6K5, A0A2C9VJJ9, A0A2C9VPR6
Mixed, incl. Peptidyl-threonine modification, and PPIC-type PPIASE domain: A0A2C9UA27, A0A2C9UC24, A0A2C9UER5, A0A2C9UGP4, A0A2C9UIV5, A0A2C9UJT8, A0A2C9UKK7, A0A2C9UM83, A0A2C9UX80, A0A2C9UYW9, A0A2C9V297, A0A2C9V3P1, A0A2C9VA88, A0A2C9VAC6, A0A2C9VAQ3, A0A2C9VC55, A0A2C9VEG6, A0A2C9VGP3, A0A2C9VIP5, A0A2C9VNG4, A0A2C9VNY5, A0A2C9VU60, A0A2C9VXX9, A0A2C9W674, A0A2C9W7L0, A0A2C9WCN8, A0A2C9WE28, A0A2C9WFA1, A0A2C9WFL2, A0A2C9WK05, A0A2C9WLK7, A0A2C9WM90, A0A2C9WNA4, A0A2C9WP34, A0A2C9WRH1
Mixed, incl. Positive regulation of anthocyanin metabolic process, and Proanthocyanidin biosynthetic process: A0A2C9UA27, A0A2C9UC24, A0A2C9UER5, A0A2C9UGP4, A0A2C9UKK7, A0A2C9UM83, A0A2C9UX80, A0A2C9VAQ3, A0A2C9VC55, A0A2C9VIP5, A0A2C9VU60, A0A2C9W674, A0A2C9W7L0, A0A2C9WFA1, A0A2C9WFL2, A0A2C9WK05, A0A2C9WNA4, A0A2C9WP34, A0A2C9WRH1
Positive regulation of anthocyanin metabolic process, and Proanthocyanidin biosynthetic process: A0A2C9UA27, A0A2C9UC24, A0A2C9UM83, A0A2C9UX80, A0A2C9VC55, A0A2C9VU60, A0A2C9W674, A0A2C9WFA1, A0A2C9WFL2, A0A2C9WNA4, A0A2C9WP34
Positive regulation of anthocyanin metabolic process, and Proanthocyanidin biosynthetic process: A0A2C9UC24, A0A2C9UX80, A0A2C9VC55, A0A2C9VU60, A0A2C9WFL2, A0A2C9WP34
Mixed, incl. PPIC-type PPIASE domain, and WD repeat-containing protein DCAF7-like: A0A2C9UIV5, A0A2C9UJT8, A0A2C9UYW9, A0A2C9V297, A0A2C9V3P1, A0A2C9VA88, A0A2C9VAC6, A0A2C9VEG6, A0A2C9VGP3, A0A2C9VNG4, A0A2C9VNY5, A0A2C9VXX9, A0A2C9WCN8, A0A2C9WE28, A0A2C9WLK7, A0A2C9WM90
WD repeat-containing protein DCAF7-like, and Peptidyl-threonine modification: A0A2C9UYW9, A0A2C9V3P1, A0A2C9VA88, A0A2C9VAC6, A0A2C9VEG6, A0A2C9VGP3, A0A2C9VNG4, A0A2C9VNY5, A0A2C9WLK7
PPIC-type PPIASE domain: A0A2C9UIV5, A0A2C9UJT8, A0A2C9WCN8, A0A2C9WE28, A0A2C9WM90
Mixed, incl. PAZ domain, and siRNA processing: MANES_S107500, MANES_S025200, MANES_S025100, A0A251JC82, A0A251KQ11, A0A251L522, A0A251LCC0, A0A251LPY8, A0A2C9U0C4, A0A2C9U4E3, A0A2C9UBZ4, A0A2C9UCE3, A0A2C9UDU2, A0A2C9UIE7, A0A2C9UMK9, A0A2C9UPN0, A0A2C9UQN6, A0A2C9UR19, A0A2C9US10, A0A2C9US71, A0A2C9US96, A0A2C9UTE2, A0A2C9V0Y8, A0A2C9V2V8, A0A2C9VA27, A0A2C9VBN6, A0A2C9VBV7, A0A2C9VHS6, A0A2C9VKA7, A0A2C9VMF4, A0A2C9VPW5, A0A2C9VQF5, A0A2C9VSC6, A0A2C9VX96, A0A2C9VXA0, A0A2C9VYG9, A0A2C9W190, A0A2C9W4T5, A0A2C9W6I0, A0A2C9WC67, A0A2C9WG65, A0A2C9WHC6, A0A2C9WHD0, A0A2C9WHI6
PAZ domain, and siRNA processing: MANES_S025200, MANES_S025100, A0A251JC82, A0A251KQ11, A0A251LCC0, A0A251LPY8, A0A2C9U0C4, A0A2C9U4E3, A0A2C9UCE3, A0A2C9UDU2, A0A2C9UMK9, A0A2C9UPN0, A0A2C9UR19, A0A2C9US10, A0A2C9US71, A0A2C9US96, A0A2C9UTE2, A0A2C9V0Y8, A0A2C9V2V8, A0A2C9VA27, A0A2C9VBN6, A0A2C9VBV7, A0A2C9VHS6, A0A2C9VPW5, A0A2C9VSC6, A0A2C9VX96, A0A2C9VXA0, A0A2C9VYG9, A0A2C9W190, A0A2C9W4T5, A0A2C9W6I0, A0A2C9WC67, A0A2C9WG65, A0A2C9WHC6, A0A2C9WHD0, A0A2C9WHI6
Argonaute linker 2 domain , and Creatinase/aminopeptidase-like: MANES_S025200, MANES_S025100, A0A251JC82, A0A251KQ11, A0A251LCC0, A0A251LPY8, A0A2C9U4E3, A0A2C9UDU2, A0A2C9UPN0, A0A2C9UR19, A0A2C9US10, A0A2C9US71, A0A2C9UTE2, A0A2C9V2V8, A0A2C9VA27, A0A2C9VBN6, A0A2C9VHS6, A0A2C9WG65, A0A2C9WHC6, A0A2C9WHI6
